Organism: Petunia axillaris
Source: MapMan bin assignment (PLAZA 5.0)

Genes assigned to this bin (1):
- Peaxi162Scf00650g00016

MapMan bin: RNA processing > organelle machinery > RNA modification > C-to-U RNA editing > PPR-type RNA editing factor activities > RNA editing factor (MEF1)
Identifier: 16.11.3.3.4.3
Parent bin: RNA processing > organelle machinery > RNA modification > C-to-U RNA editing > PPR-type RNA editing factor activities
